One subsystem of EMBL GEMs Anaerococcus pacaensis 9403502, a genome-scale metabolic model of Anaerococcus pacaensis 9403502: 8 reactions and 4 genes.
The model file names no subsystems; reactions are grouped by the subsystem or pathway that their identifiers have in BiGG, VMH, KEGG or MetaCyc, so a group may be only a fragment of its pathway.

reaction | equation | compartment | EC | gene rule | PMID
Arginase | L-Arginine + H2O -> Urea + L Ornithine | cytosol | 3.5.3.1 | - | -
Ornithine carbamoyltransferase | Carbamoyl phosphate + L Ornithine <-> L-Citrulline + H+ + Phosphate | cytosol | 2.1.3.3 | WP_019192612.1 | -
Ornithine transacetylase | N2-Acetyl-L-ornithine + L-Glutamate <-> N-Acetyl-L-glutamate + L Ornithine | cytosol | 2.3.1.35 | - | -
Dihydroxy acid dehydratase  2 3 dihydroxy 3 methylpentanoate | (R)-2,3-Dihydroxy-3-methylpentanoate -> H2O + R 2 Oxo 3 methylpentanoate | cytosol | - | - | -
Isoleucine dehydrogenase | H2O + L-Isoleucine + NAD+ <-> H+ + NADH + Ammonium + R 2 Oxo 3 methylpentanoate | cytosol | 1.4.1.20, 1.4.1.9 | WP_019192563.1 | -
Tryptophanase  L cysteine | L-Cysteine + H2O -> H+ + Hydrogen sulfide + Ammonium + Pyruvate | cytosol | 4.4.1.1, 4.4.1.28, 4.4.1.8 | WP_019191568.1 | -
L methionine R oxide reductase  trdrd | Reduced thioredoxin + L methionine R oxide -> H2O + L-Methionine + Oxidized thioredoxin | cytosol | - | WP_019191019.1 | -
L methionine R oxide  H2O2 | Hydrogen peroxide + L-Methionine -> H2O + L methionine R oxide | cytosol | - | WP_019191019.1 | -

Genes: WP_019192563.1, WP_019191019.1, WP_019192612.1, WP_019191568.1

Subsystem: Amino acids and related molecules